Lysine degradation in Cohnella cholangitidis
Subsystem of 2598458.3 (emmamglass/ProbioticsAndWomensHealth), a genome-scale metabolic model of Cohnella cholangitidis. It holds 3 reactions and 3 genes.
The model file names no subsystems; reactions are grouped by the subsystem or pathway that their identifiers have in BiGG, VMH, KEGG or MetaCyc, so a group may be only a fragment of its pathway.
Gene identifiers with a prefix, such as pbk:Back11_45430, appear to be sequence matches in KEGG and can belong to other species.

1. Crotonyl-Coa Reductase (Nad+) (rxn23000_c), EC 1.3.1.44, 1.3.8.1
   NAD + Butyryl-CoA <-> NADH + H+ + Crotonyl-CoA  (cytosol)
   Genes: pbk:Back11_45430

2. Acetyl-CoA:N6-hydroxy-L-lysine 6-acetyltransferase (rxn02266_c), EC 2.3.1.102
   N6-Hydroxy-L-lysine + Acetyl-CoA -> N6-Acetyl-N6-hydroxylysine + CoA  (cytosol)
   Genes: hpel:HZS54_05520

3. L-Lysine 2,3-aminomutase (rxn00321_c), EC 5.4.3.2
   L-Lysine <-> L-beta-Lysine  (cytosol)
   Genes: pow:IJ21_32330